FAD biosynthesis in Geobacillus thermopakistaniensis

Class: Cofactor biosynthesis. Proteins placed by automatic annotation (unreviewed entries).

Sub-pathway: FAD from FMN
Step 1 of 1: FAD synthase (EC 2.7.7.2); riboflavin kinase (EC 2.7.1.26). Genes: T260_12300 (A0A7U9J9Z1)
  FMN + ATP + H(+) = FAD + diphosphate [RHEA:17237]
  riboflavin + ATP = FMN + ADP + H(+) [RHEA:14357]
